Organism: Bifidobacterium stellenboschense. Proteins placed by automatic annotation (unreviewed entries).

Member: UDP-glucose--hexose-1-phosphate uridylyltransferase (EC 2.7.7.12). Genes: galT (BSTEL_0922, A0A087E099)
  alpha-D-galactose 1-phosphate + UDP-alpha-D-glucose = alpha-D-glucose 1-phosphate + UDP-alpha-D-galactose [RHEA:13989]
Member: UDP-glucose 4-epimerase (EC 5.1.3.2). Genes: BSTEL_1441 (A0A087E0L1)
  UDP-alpha-D-glucose = UDP-alpha-D-galactose [RHEA:22168]
Other members. Genes: BSTEL_1084 (A0A087DWY3)

Pathway: galactose metabolism (carbohydrate metabolism) in Bifidobacterium stellenboschense.
